congenital myasthenic syndrome 22
Mus musculus, Rat Genome Database disease ontology annotations

A congenital myasthenic syndrome characterized by neonatal hypotonia, neonatal feeding problems, and nasal dysarthria and that has material basis in homozygous or compound heterozygous mutation in the PREPL gene on chromosome 2p21.

Identifier: DOID:0080587
Synonyms: CMS22; PREPL DEFICIENCY
Parent terms: is a autosomal recessive disease; is a congenital myasthenic syndrome
Evidence codes: ISO sequence orthology

Genes annotated directly (1):
- Prepl (prolyl endopeptidase-like): ISO from OMIM; ISO from ClinVar PMID:16199547
